FMN biosynthesis in Candidatus Manganitrophus noduliformans

Class: Cofactor biosynthesis. Proteins placed by automatic annotation (unreviewed entries).

Sub-pathway: FMN from riboflavin (ATP route)
Step 1 of 1: riboflavin kinase (EC 2.7.1.26); FAD synthase (EC 2.7.7.2). Genes: MNODULE_08045 (A0A7X6IAP2)
  riboflavin + ATP = FMN + ADP + H(+) [RHEA:14357]
  FMN + ATP + H(+) = FAD + diphosphate [RHEA:17237]
